AGORA2 Aeromonas media ARB13: Purine catabolism
Organism: Aeromonas media ARB13
10 reactions and 12 genes.

1. 5aizc decarboxylase (5AIZCDC), EC 4.1.1.21
   5-amino-1-(5-phospho-D-ribosyl)imidazole-4-carboxylate + H+ => 5-amino-1-(5-phospho-D-ribosyl)imidazole + CO2  (cytosol)
   Genes: (Aeromonas_media_ARB13__.RAST.CDS.3443 and Aeromonas_media_ARB13__.RAST.CDS.3444) or Aeromonas_media_ARB13__.RAST.CDS.3444 or Aeromonas_media_ARB13__.RAST.CDS.3443
   MetaNetX MNXR81638

2. Adenosine Deaminase (ADA), EC 3.5.4.4
   Adenosine + H2O + H+ => Inosine + Ammonium  (cytosol)
   Genes: Aeromonas_media_ARB13__.RAST.CDS.1169 or Aeromonas_media_ARB13__.RAST.CDS.3918
   Rhea 24411; KEGG R01560; MetaNetX MNXR95432

3. Purine-Nucleoside Phosphorylase (Inosine) (PUNP5), EC 2.4.2.1, 2.4.2.15
   Inosine + phosphate <=> Hypoxanthine + alpha-D-Ribose 1-phosphate  (cytosol)
   Genes: Aeromonas_media_ARB13__.RAST.CDS.571
   Rhea 27649; KEGG R01863; MetaNetX MNXR103347

4. Purine-Nucleoside Phosphorylase (Deoxyinosine) (PUNP6), EC 2.4.2.1, 2.4.2.4
   Deoxyinosine + phosphate <=> 2-Deoxy-D-ribose 1-phosphate + Hypoxanthine  (cytosol)
   Genes: Aeromonas_media_ARB13__.RAST.CDS.571
   Rhea 27753; KEGG R02748; MetaNetX MNXR103348

5. Purine-Nucleoside Phosphorylase (Deoxyadenosine) (PUNP2), EC 2.4.2.1
   2-deoxyadenosine + phosphate <=> 2-Deoxy-D-ribose 1-phosphate + Adenine  (cytosol)
   Genes: Aeromonas_media_ARB13__.RAST.CDS.571
   Rhea 27745; KEGG R02557; MetaNetX MNXR103344

6. Purine-Nucleoside Phosphorylase (Deoxyguanosine) (PUNP4), EC 2.4.2.1, 2.4.2.4
   Deoxyguanosine + phosphate <=> 2-Deoxy-D-ribose 1-phosphate + Guanine  (cytosol)
   Genes: Aeromonas_media_ARB13__.RAST.CDS.571
   Rhea 27741; KEGG R01969; MetaNetX MNXR103346

7. Purine-Nucleoside Phosphorylase (Guanosine) (PUNP3), EC 2.4.2.1, 2.4.2.15
   Guanosine + phosphate <=> Guanine + alpha-D-Ribose 1-phosphate  (cytosol)
   Genes: Aeromonas_media_ARB13__.RAST.CDS.571
   Rhea 13236; KEGG R02147; MetaNetX MNXR103345

8. adenosine hydrolase (ADNUC), EC 3.2.2.8
   Adenosine + H2O => Adenine + D-ribose  (cytosol)
   Genes: Aeromonas_media_ARB13__.RAST.CDS.4307 or Aeromonas_media_ARB13__.RAST.CDS.2628
   MetaNetX MNXR68287

9. 5-Nucleotidase (IMP) (NTD11), EC 3.1.3.5, 3.1.3.99
   H2O + IMP => Inosine + phosphate  (cytosol)
   Genes: Aeromonas_media_ARB13__.RAST.CDS.3747 or Aeromonas_media_ARB13__.RAST.CDS.2997 or Aeromonas_media_ARB13__.RAST.CDS.3528
   Rhea 27721; KEGG R01126; MetaNetX MNXR102030

10. xanthine phosphoribosyltransferase (XPPT), EC 2.4.2.22, 2.4.2.8
   5-Phospho-alpha-D-ribose 1-diphosphate + Xanthine => Diphosphate + Xanthosine 5-phosphate  (cytosol)
   Genes: Aeromonas_media_ARB13__.RAST.CDS.1244 or Aeromonas_media_ARB13__.RAST.CDS.1554
   KEGG R02142; MetaNetX MNXR105243